Tetrahydrofolate biosynthesis in Hymenobacter ginkgonis

Class: Cofactor biosynthesis. Proteins placed by automatic annotation (unreviewed entries).

Sub-pathway: 2-amino-4-hydroxy-6-hydroxymethyl-7,8-dihydropteridine diphosphate from 7,8-dihydroneopterin triphosphate
Step 3 of 4: dihydroneopterin aldolase (EC 4.1.2.25). Genes: folB (GO988_13620, A0A7K1TG44)
  7,8-dihydroneopterin = 6-hydroxymethyl-7,8-dihydropterin + glycolaldehyde [RHEA:10540]

Sub-pathway: 5,6,7,8-tetrahydrofolate from 7,8-dihydrofolate
Step 1 of 1: dihydrofolate reductase (EC 1.5.1.3). Genes: GO988_14925 (A0A7K1TGT9)
  (6S)-5,6,7,8-tetrahydrofolate + NADP(+) = 7,8-dihydrofolate + NADPH + H(+) [RHEA:15009]

Not placed at a step:
Other members. Genes: folK (GO988_18715, A0A7K1TIX9)
